# External stimuli response > carbon dioxide > sensing and signalling > signal transducer kinase (HT1)

Organism: Glycine max
Source: MapMan bin assignment (PLAZA 5.0)

Genes assigned to this bin (4):
LOC100803225, LOC100806033, LOC100799437, LOC100810171

Identifier: 26.2.1.2
Parent bin: External stimuli response > carbon dioxide > sensing and signalling
